Organism: Nocardia uniformis. Proteins placed by automatic annotation (unreviewed entries).

Sub-pathway: IMP from hypoxanthine
Step 1 of 1: hypoxanthine phosphoribosyltransferase (EC 2.4.2.8). Genes: hpt (HLB23_26680, A0A849C6K2)
  IMP + diphosphate = hypoxanthine + 5-phospho-alpha-D-ribose 1-diphosphate [RHEA:17973]
  GMP + diphosphate = guanine + 5-phospho-alpha-D-ribose 1-diphosphate [RHEA:25424]

Pathway: IMP biosynthesis via salvage pathway (purine metabolism) in Nocardia uniformis.
